One subsystem of Gut microbiome atlas model msp_1251, a genome-scale metabolic model of unclassified Oscillibacter (metagenomic species pangenome msp_1251): 14 reactions.
The model file names no subsystems; reactions are grouped by the subsystem or pathway that their identifiers have in BiGG, VMH, KEGG or MetaCyc, so a group may be only a fragment of its pathway.

1. sn-Glycerol-3-phosphate:NAD+ 2-oxidoreductase, EC 1.1.1.8, 1.1.1.94, 1.1.1.261
   NADH + H+ + Glycerone-phosphate -> NAD + Glycerol-3-phosphate  (cytosol)

2. CDPdiacylglycerol:sn-glycerol-3-phosphate 3-phosphatidyltransferase, EC 2.7.8.5
   Glycerol-3-phosphate + CDP-diacylglycerol -> CMP + Phosphatidylglycerophosphate  (cytosol)

3. Phosphatidylglycerophosphate phosphohydrolase, EC 3.1.3.27
   H2O + Phosphatidylglycerophosphate -> Phosphate + H+ + Phosphatidylglycerol  (cytosol)

4. rxn06081, EC 2.7.8.-
   CDP-diacylglycerol + Phosphatidylglycerol -> CMP + Cardiolipin  (cytosol)

5. cardiolipin synthase, EC 2.7.8.-
   2 Phosphatidylglycerol <-> Glycerol + Cardiolipin  (cytosol)

6. sn-Glycero-3-phosphocholine glycerophosphohydrolase, EC 3.1.4.2, 3.1.4.46
   H2O + Glycerophosphocholine -> Glycerol-3-phosphate + Choline  (cytosol)

7. sn-Glycero-3-phosphoethanolamine glycerophosphohydrolase, EC 3.1.4.2, 3.1.4.46
   H2O + Glycerophosphoethanolamine -> Glycerol-3-phosphate + Aminoethanol  (cytosol)

8. CTP:phosphatidate cytidyltransferase, EC 2.7.7.41
   CTP + 1,2-diacyl-sn-glycerol 3-phosphate <-> PPi + CDP-diacylglycerol  (cytosol)

9. S-Adenosyl-L-methionine:ethanolamine-phosphate N-methyltransferase, EC 2.1.1.103
   S-Adenosyl-L-methionine + Phosphoethanolamine -> S-Adenosyl-homocysteine + H+ + N-Methylethanolamine phosphate  (cytosol)

10. S-Adenosyl-L-methionine:phosphodimethylethanolamine, EC 2.1.1.103
   S-Adenosyl-homocysteine + H+ + Phosphocholine -> S-Adenosyl-L-methionine + Phosphodimethylethanolamine  (cytosol)

11. S-Adenosyl-L-methionine:methylethanolamine phosphate, EC 2.1.1.103
   S-Adenosyl-L-methionine + N-Methylethanolamine phosphate -> S-Adenosyl-homocysteine + H+ + Phosphodimethylethanolamine  (cytosol)

12. S-Adenosyl-L-methionine:phosphatidyl-N-methylethanolamine, EC 2.1.1.71
   S-Adenosyl-homocysteine + H+ + Lecithin -> S-Adenosyl-L-methionine + Phosphatidyl-N-dimethylethanolamine  (cytosol)

13. S-Adenosyl-L-methionine:phosphatidylethanolamine N-methyltransferase, EC 2.1.1.17
   S-Adenosyl-L-methionine + Phosphatidylethanolamine -> S-Adenosyl-homocysteine + H+ + Phosphatidyl-N-methylethanolamine  (cytosol)

14. S-Adenosyl-L-methionine:phosphatidyl-N-methylethanolamine, EC 2.1.1.71
   S-Adenosyl-L-methionine + Phosphatidyl-N-methylethanolamine <-> S-Adenosyl-homocysteine + Phosphatidyl-N-dimethylethanolamine  (cytosol)

Subsystem: Glycerophospholipid metabolism